Urea degradation in Roseibium hamelinense

Class: Nitrogen metabolism. Proteins placed by automatic annotation (unreviewed entries).

Sub-pathway: CO(2) and NH(3) from urea (urease route)
Step 1 of 1: urease (EC 3.5.1.5). Genes: ureC (JM93_03299, A0A562SNB2), ureB (JM93_03296, A0A562SNG5), ureA (JM93_03294, A0A562SPZ9)
  urea + 2 H2O + H(+) = hydrogencarbonate + 2 NH4(+) [RHEA:20557]
